A KEGG organism pathway
Organism: Chitinophaga oryzae (Prokaryotes > Bacteria > Bacteroidota > Chitinophaga)
Derived from the reference map by orthology, which does not show that the pathway is active here.

[Reaction sequence 1 (genes listed for only part of it)]
1. Sulfate <=> Adenylyl sulfate. ATP + Sulfate <=> Diphosphate + Adenylyl sulfate (R00529, EC 2.7.7.4). Catalysed by sulfate adenylyltransferase subunit 1: HF329_32300; sulfate adenylyltransferase subunit 2: cysD (HF329_32305).
2. Adenylyl sulfate => 3'-Phosphoadenylyl sulfate. ATP + Adenylyl sulfate <=> ADP + 3'-Phosphoadenylyl sulfate (R00509, EC 2.7.1.25). Catalysed by adenylylsulfate kinase: cysC (HF329_09990).
3. 3'-Phosphoadenylyl sulfate => Sulfite. Thioredoxin + 3'-Phosphoadenylyl sulfate <=> Thioredoxin disulfide + Sulfite + Adenosine 3',5'-bisphosphate (R02021, EC 1.8.4.8). Catalysed by phosphoadenosine phosphosulfate reductase: HF329_32310.
4. Sulfite <=> Hydrogen sulfide. Reaction R00858 or R00859. No gene is listed for this step.

[Further reactions]
  L-Serine => O-Acetyl-L-serine. L-Serine + Acetyl-CoA <=> O-Acetyl-L-serine + CoA (R00586, EC 2.3.1.30). Catalysed by serine O-acetyltransferase: HF329_32670.
  Thiosulfate => Tetrathionate. 2 Thiosulfate + Decylubiquinone <=> Tetrathionate + Decylubiquinol (R07177, EC 1.8.5.2). Catalysed by thiosulfate dehydrogenase (quinone) large subunit: HF329_23265.
  Thiosulfate => Sulfate. Thiosulfate + 5 H2O + 8 Ferricytochrome c <=> 2 Sulfate + 8 Ferrocytochrome c + 10 H+ (R10151). Catalysed by sulfane dehydrogenase subunit SoxC: soxC (HF329_13145); S-disulfanyl-L-cysteine oxidoreductase SoxD: HF329_13150.
  3'-Phosphoadenylyl sulfate => Adenylyl sulfate. 3'-Phosphoadenylyl sulfate + H2O <=> Adenylyl sulfate + Orthophosphate (R00508, EC 3.1.3.7). Catalysed by bifunctional oligoribonuclease and PAP phosphatase NrnA: HF329_07990.
  O-Succinyl-L-homoserine + Hydrogen sulfide => Succinate + L-Homocysteine. O-Succinyl-L-homoserine + Hydrogen sulfide <=> L-Homocysteine + Succinate (R01288, EC 2.5.1.-). Catalysed by O-succinylhomoserine sulfhydrylase: HF329_07075.
  L-Homoserine => O-Succinyl-L-homoserine. Succinyl-CoA + L-Homoserine <=> CoA + O-Succinyl-L-homoserine (R01777, EC 2.3.1.46). Catalysed by homoserine O-acetyltransferase/O-succinyltransferase: metX (HF329_07065).
  Alkanesulfonate => Sulfite. Alkanesulfonate + Reduced FMN + Oxygen <=> Aldehyde + FMN + Sulfite + H2O (R07210, EC 1.14.14.5). Catalysed by FMN reductase: HF329_04185.
  Methanesulfonic acid => Sulfite. Methanesulfonic acid + Reduced FMN + Oxygen <=> FMN + Sulfite + H2O + Formaldehyde (R10206, EC 1.14.14.34, 1.14.14.5). Catalysed by FMN reductase: HF329_04185.

This pathway is Sulfur metabolism - Chitinophaga oryzae.
KEGG pathway coy00920
Class: Metabolism > Energy metabolism
